Organism: Robiginitalea biformata HTCC2501, genome GCF_000024125.1 (Bacteroidota); 4 of 7 orthologous groups of one pathway present.

- RidA, Enamine deaminase RidA (COG0251; EC 3.5.99.10): RB2501_RS02030 (WP_015753053.1, 207 aa), RB2501_RS05050 (WP_015753678.1, 154 aa), RB2501_RS09675 (WP_015754613.1, 127 aa)
- NfnB, Malonic semialdehyde reductase (COG0778; EC 1.1.1.298): RB2501_RS00790 (WP_012813742.1, 183 aa), RB2501_RS07415 (WP_015754148.1, 210 aa), RB2501_RS10615 (WP_041327759.1, 213 aa), RB2501_RS14585 (WP_015755631.1, 218 aa)
- YdfG, 3-hydroxy acid dehydrogenase (COG4221; 1.1.1.298;EC 1.1.1.381): RB2501_RS04085 (WP_015753481.1, 236 aa), RB2501_RS04245 (WP_041327483.1, 249 aa)
- RutF, NADH-flavin reductase (COG1853; EC 1.5.1.42): RB2501_RS04805 (WP_041326995.1, 296 aa)
Not found in this genome: SsuD (COG2141), PncA (COG1335), UraA (COG2233)

Pathway or system: Pyrimidine degradation.
